Fatty Acid Metabolism in Gracilibacillus lacisalsi DSM 19029
Subsystem of EMBL GEMs Gracilibacillus lacisalsi DSM 19029, a genome-scale metabolic model of Gracilibacillus lacisalsi DSM 19029. It holds 4 reactions.
The model file names no subsystems; reactions are grouped by the subsystem or pathway that their identifiers have in BiGG, VMH, KEGG or MetaCyc, so a group may be only a fragment of its pathway.

- ATP + 9 CoA + 7 FAD + 8 H2O + 8 NAD+ + Octadecenoate (n-C18:1) -> 9 Acetyl-CoA + AMP + 7 FADH2 + 8 H+ + 8 NADH + Diphosphate in the cytosol. FAO10, no gene assigned.
- ATP + 8 CoA + 6 FAD + 7 H2O + Hexadecenoate (n-C16:1) + 7 NAD+ -> 8 Acetyl-CoA + AMP + 6 FADH2 + 7 H+ + 7 NADH + Diphosphate in the cytosol. FAO11, no gene assigned.
- Decanoate (n-C10:0) + 3 H+ + Malonyl-CoA + 2 NADPH -> CO2 + CoA + Dodecanoate (n-C12:0) + H2O + 2 NADP+ in the cytosol. Fatty acid synthase  n C120 (EC 2.3.1.85), no gene assigned.
- 3 H+ + Malonyl-CoA + 2 NADPH + Tetradecanoate (n-C14:0) -> CO2 + CoA + H2O + Hexadecanoate (n-C16:0) + 2 NADP+ in the cytosol. Fatty acid synthase  n C160 (EC 2.3.1.85), no gene assigned.